One subsystem of EMBL GEMs Leptolyngbya ohadii IS1, a genome-scale metabolic model of Leptolyngbya ohadii IS1: 6 reactions and 10 genes.
The model file names no subsystems; reactions are grouped by the subsystem or pathway that their identifiers have in BiGG, VMH, KEGG or MetaCyc, so a group may be only a fragment of its pathway.

1. Glutaminase, EC 6.3.5.5
   L-Glutamine + H2O → L-Glutamate + Ammonium  (periplasm)
   Genes: WP_088889749.1

2. Glutamine synthetase, EC 6.3.1.2
   ATP + L-Glutamate + Ammonium → ADP + L-Glutamine + H+ + Phosphate  (cytosol)
   Genes: WP_088889011.1 or WP_088890726.1 or WP_088892564.1

3. Glutaminase, EC 6.3.5.5
   L-Glutamine + H2O → L-Glutamate + Ammonium  (cytosol)
   Genes: WP_088888887.1 or WP_088889749.1 or WP_088891865.1

4. Glutamate Decarboxylase, EC 4.1.1.15
   L-Glutamate + H+ → 4-Aminobutanoate + CO2  (cytosol)
   Genes: WP_088888889.1

5. Glutamate dehydrogenase (NADP), EC 1.4.1.4
   L-Glutamate + H2O + Nicotinamide adenine dinucleotide phosphate ⇌ 2-Oxoglutarate + H+ + Nicotinamide adenine dinucleotide phosphate - reduced + Ammonium  (cytosol)
   Genes: WP_088893131.1

6. Glutamate synthase  NADH2, EC 1.4.1.14
   2-Oxoglutarate + L-Glutamine + H+ + Nicotinamide adenine dinucleotide - reduced → 2 L-Glutamate + Nicotinamide adenine dinucleotide  (cytosol)
   Genes: WP_088893628.1 and WP_088894532.1

Subsystem: Glutamate metabolism